# Protein translocation > mitochondrion > inner mitochondrion membrane TIM22 insertion system > component Tim10

Organism: Chlamydomonas reinhardtii
Source: MapMan bin assignment (PLAZA 5.0)

Genes assigned to this bin (1):
- CHLRE_12g514900v5 (uncharacterized protein)

Identifier: 23.2.4.4
Parent bin: Protein translocation > mitochondrion > inner mitochondrion membrane TIM22 insertion system
